# Cell division > mitochondrion/peroxisome binary fission > mitochondrion fission

Organism: Manihot esculenta
Source: MapMan bin assignment (MapMan store resource 540)

Cell division > mitochondrion/peroxisome binary fission > mitochondrion fission > mitochondrial fission factor (NETWORK/ELM1) (4):
LOC110625491 manes.04g001700 manes.09g052000 manes.09g052100

Cell division > mitochondrion/peroxisome binary fission > mitochondrion fission > regulatory protein (FRIENDLY) (1):
LOC110619514

Identifier: 13.6.5
Parent bin: Cell division > mitochondrion/peroxisome binary fission
Child terms with annotated genes: Cell division > mitochondrion/peroxisome binary fission > mitochondrion fission > mitochondrial fission factor (NETWORK/ELM1) (4); Cell division > mitochondrion/peroxisome binary fission > mitochondrion fission > regulatory protein (FRIENDLY) (1)
